Organism: Bifidobacterium primatium. Proteins placed by automatic annotation (unreviewed entries).

Sub-pathway: L-homoserine from L-aspartate
Step 1 of 3: aspartate kinase (EC 2.7.2.4). Genes: CS006_09685 (A0A2M9H6F4), CS006_09690 (A0A2M9H6G0)
  L-aspartate + ATP = 4-phospho-L-aspartate + ADP [RHEA:23776]
Step 2 of 3: aspartate-semialdehyde dehydrogenase (EC 1.2.1.11). Genes: asd (CS006_09680, A0A2M9H6F9)
  L-aspartate 4-semialdehyde + phosphate + NADP(+) = 4-phospho-L-aspartate + NADPH + H(+) [RHEA:24284]
Step 3 of 3: homoserine dehydrogenase (EC 1.1.1.3). Genes: CS006_02135 (A0A2M9HAX9)
  L-homoserine + NAD(+) = L-aspartate 4-semialdehyde + NADH + H(+) [RHEA:15757]
  L-homoserine + NADP(+) = L-aspartate 4-semialdehyde + NADPH + H(+) [RHEA:15761]

Sub-pathway: L-methionine from L-homocysteine (MetE route)
Step 1 of 1: 5-methyltetrahydropteroyltriglutamate--homocysteine S-methyltransferase (EC 2.1.1.14). Genes: metE (CS006_06930, A0A2M9H845)
  5-methyltetrahydropteroyltri-L-glutamate + L-homocysteine = tetrahydropteroyltri-L-glutamate + L-methionine [RHEA:21196]

Sub-pathway: O-acetyl-L-homoserine from L-homoserine
Step 1 of 1: homoserine O-acetyltransferase (EC 2.3.1.31). Genes: metAA (CS006_02265, A0A2M9HB06)
  L-homoserine + acetyl-CoA = O-acetyl-L-homoserine + CoA [RHEA:13701]

Pathway: L-methionine biosynthesis via de novo pathway (amino-acid biosynthesis) in Bifidobacterium primatium.
